A KEGG organism pathway
Organism: Thalassovita mediterranea (Prokaryotes > Bacteria > Alphaproteobacteria > Thalassovita)
Derived from the reference map by orthology, which does not show that the pathway is active here.

[Reactions]
- 1-Acyl-sn-glycerol 3-phosphate => Phosphatidate. Phosphatidate + CoA <=> 1-Acyl-sn-glycerol 3-phosphate + Acyl-CoA (R02241, EC 2.3.1.51). Catalysed by 1-acyl-sn-glycerol-3-phosphate acyltransferase: KUV46_05505, KUV46_13260.
- 1-Acylglycerol => Glycerol. 1-Acylglycerol + H2O <=> Glycerol + Fatty acid (R01351, EC 3.1.1.23). Catalysed by acylglycerol lipase: KUV46_09335.
- Glycerol => sn-Glycerol 3-phosphate. ATP + Glycerol <=> ADP + sn-Glycerol 3-phosphate (R00847, EC 2.7.1.30). Catalysed by glycerol kinase: glpK (KUV46_13140).
- Acyl phosphate + sn-Glycerol 3-phosphate => 1-Acyl-sn-glycerol 3-phosphate. Acyl phosphate + sn-Glycerol 3-phosphate <=> 1-Acyl-sn-glycerol 3-phosphate + Orthophosphate (R12241, EC 2.3.1.275). Catalysed by acyl phosphate:glycerol-3-phosphate acyltransferase: plsY (KUV46_14665).
- 1,2-Diacyl-sn-glycerol => 1,2-Diacyl-3-alpha-D-glucosyl-sn-glycerol. UDP-glucose + 1,2-Diacyl-sn-glycerol <=> UDP + 1,2-Diacyl-3-alpha-D-glucosyl-sn-glycerol (R10850, EC 2.4.1.337). Catalysed by 1,2-diacylglycerol 3-alpha-glucosyltransferase/glucuronosyltransferase: KUV46_06820.
- D-Glyceraldehyde <=> D-Glycerate. D-Glyceraldehyde + NAD+ + H2O <=> D-Glycerate + NADH + H+ (R01752, EC 1.2.1.3). Catalysed by aldehyde dehydrogenase (NAD+): KUV46_03595.
- D-Glycerate => 3-Phospho-D-glycerate. ATP + D-Glycerate <=> ADP + 3-Phospho-D-glycerate (R01514, EC 2.7.1.31). Catalysed by D-glycerate 3-kinase: KUV46_01985.
- Acyl-[acyl-carrier protein] => Acyl phosphate. Acyl-[acyl-carrier protein] + Orthophosphate <=> Acyl phosphate + Acyl-carrier protein (R12240, EC 2.3.1.274). Catalysed by phosphate acyltransferase: plsX (KUV46_13165).

Name of this pathway: Glycerolipid metabolism - Thalassovita mediterranea
KEGG pathway tmd00561
Class: Metabolism > Lipid metabolism
